Organism: Xiphorhynchus elegans. Proteins placed by automatic annotation (unreviewed entries).

Sub-pathway: phosphatidylcholine from phosphocholine
Step 1 of 2: choline-phosphate cytidylyltransferase (EC 2.7.7.15). Genes: Pcyt1a (XIPELE_R08624, A0A7L3PML8), Pcyt1b (XIPELE_R12183, A0A7L3PSQ8)
  phosphocholine + CTP + H(+) = CDP-choline + diphosphate [RHEA:18997]

Pathway: phosphatidylcholine biosynthesis (phospholipid metabolism) in Xiphorhynchus elegans.
